Biosynthesis of various siderophores - Corynebacterium maris
KEGG pathway cmd00975
Organism: Corynebacterium maris (Prokaryotes > Bacteria > Actinomycetota > Corynebacterium)
Projected from a reference pathway through KEGG orthologs, so not all of it need apply to this organism.
Class: Metabolism > Biosynthesis of other secondary metabolites

[Reactions]
- O-Phospho-L-serine => N-[(2S)-2-Amino-2-carboxyethyl]-L-glutamate. O-Phospho-L-serine + L-Glutamate <=> N-[(2S)-2-Amino-2-carboxyethyl]-L-glutamate + Orthophosphate (R11705, EC 2.5.1.140). Catalysed by N-(2-amino-2-carboxyethyl)-L-glutamate synthase: B841_00455.
- Links L-Aspartate 4-semialdehyde and L-2,4-Diaminobutanoate. L-Glutamate + L-Aspartate 4-semialdehyde <=> 2-Oxoglutarate + L-2,4-Diaminobutanoate (R06977, EC 2.6.1.76). Catalysed by diaminobutyrate-2-oxoglutarate transaminase: B841_00600.
